1-deoxy-D-xylulose 5-phosphate biosynthesis in Calditerrivibrio nitroreducens DSM 19672

Class: Metabolic intermediate biosynthesis. Proteins placed by automatic annotation (unreviewed entries).

Sub-pathway: 1-deoxy-D-xylulose 5-phosphate from D-glyceraldehyde 3-phosphate and pyruvate
Step 1 of 1: 1-deoxy-D-xylulose-5-phosphate synthase (EC 2.2.1.7). Genes: dxs (Calni_0275, E4TJM6)
  D-glyceraldehyde 3-phosphate + pyruvate + H(+) = 1-deoxy-D-xylulose 5-phosphate + CO2 [RHEA:12605]
